EMBL GEMs Granulicella mallensis MP5ACTX8: Amino acids and related molecules
Organism: Granulicella mallensis MP5ACTX8
8 reactions and 8 genes.
The model file names no subsystems; reactions are grouped by the subsystem or pathway that their identifiers have in BiGG, VMH, KEGG or MetaCyc, so a group may be only a fragment of its pathway.

reaction | equation | compartment | EC | gene rule | PMID
Imidazole glycerol 3 phosphate synthase | L-Glutamine + 5-[(5-phospho-1-deoxyribulos-1-ylamino)methylideneamino]-1-(5-phosphoribosyl)imidazole-4-carboxamide → 5-Amino-1-(5-Phospho-D-ribosyl)imidazole-4-carboxamide + D-erythro-1-(Imidazol-4-yl)glycerol 3-phosphate + L-Glutamate + 2 H+ | cytosol | 2.4.2.-, 4.1.3.-, 4.3.2. | WP_014264233.1 | -
Imidazoleglycerol phosphate dehydratase | D-erythro-1-(Imidazol-4-yl)glycerol 3-phosphate + H+ → H2O + 3-(Imidazol-4-yl)-2-oxopropyl phosphate | cytosol | 4.2.1.19 | WP_014264236.1 | -
Histidinol phosphate transaminase | L-Glutamate + 3-(Imidazol-4-yl)-2-oxopropyl phosphate → 2-Oxoglutarate + H+ + L-Histidinol phosphate | cytosol | 2.6.1.9 | WP_014264238.1 | -
Ornithine transaminase | 2-Oxoglutarate + L Ornithine → L-Glutamate + L-Glutamate 5-semialdehyde | cytosol | 2.6.1.13 | WP_044178281.1 | -
Imidazolonepropionase | H2O + 4-Imidazolone-5-propanoate → N-Formimidoyl-L-glutamate | cytosol | 3.5.2, 3.5.2.7 | WP_014265181.1 | -
Ornithine carbamoyltransferase | Carbamoyl phosphate + L Ornithine ⇌ L-Citrulline + H+ + Phosphate | cytosol | 2.1.3.3 | WP_014265299.1 | -
Phosphoribosyl AMP cyclohydrolase | H+ + H2O + 1-(5-Phosphoribosyl)-AMP → 1-(5-Phosphoribosyl)-5-[(5-phosphoribosylamino)methylideneamino]imidazole-4-carboxamide | cytosol | 3.5.4.19 | WP_083836625.1 | -
Tryptophanase  L cysteine | L-Cysteine + H2O → H+ + Hydrogen sulfide + Ammonium + Pyruvate | cytosol | 4.4.1.1, 4.4.1.28, 4.4.1.8 | WP_014265305.1 | -

Genes: WP_014264238.1, WP_014264233.1, WP_014264236.1, WP_014265181.1, WP_014265299.1, WP_044178281.1, WP_083836625.1, WP_014265305.1